AGORA2 Syntrophus aciditrophicus SB: Beta-alanine metabolism
Organism: Syntrophus aciditrophicus SB
4 reactions and 2 genes.

reaction | equation | compartment | EC | gene rule | PMID
ABUTD: Aminobutyraldehyde Dehydrogenase | 4-Aminobutanal + H2O + NAD+ => 4-Aminobutanoate + 2 H+ + NADH | cytosol | 1.2.1.-, 1.2.1.19, 1.2.1.3 | SYN_RS06710 | -
ABUTR: 4-Aminobutyraldehyde:nad[c]+ oxidoreductase | 4-Aminobutanal + H2O + NADP+ <=> 4-Aminobutanoate + 2 H+ + NADPH | cytosol | 1.2.1.3 | SYN_RS06710 | -
ASP1DC: Aspartate 1-Decarboxylase | L-aspartate + H+ => beta-alanine + CO2 | cytosol | 4.1.1.11, 4.1.1.15 | SYN_RS05850 | -
BAMPPALDOX: Beta-Aminopropion Aldehyde:NAD+ Oxidoreductase | beta-Aminopropion aldehyde + H2O + NAD+ => beta-alanine + 2 H+ + NADH | cytosol | - | SYN_RS06710 | -